Pathway: Protein processing in endoplasmic reticulum - Babesia bovis
KEGG pathway bbo04141
Organism: Babesia bovis (Eukaryotes > Protists > Alveolates > Apicomplexans)
Genes are placed on KEGG's reference pathway by orthology. The organism may not use every step.
Class: Genetic Information Processing > Folding, sorting and degradation

Interactions and regulation (reference wiring, genes placed by orthology):
  BBOV_III003640 [SEC13]/BBOV_III003670 [SEC13]/BBOV_IV008580 [SEC31] binds BBOV_II007590 [SEC23]/BBOV_IV000740 [SEC24]/BBOV_IV005730 [SEC24] and BBOV_II004300 [SAR1].
  BBOV_IV002420 [ERO1L] activates BBOV_IV002330 [PDIA1]/BBOV_IV009100 [PDIA6]/BBOV_II006380 [TXNDC5].
  BBOV_IV007850 [NSFL1C] binds BBOV_IV008360 [VCP].
  BBOV_II006090 [NPLOC4] binds BBOV_IV008360 [VCP] and BBOV_II005920 [UFD1]/BBOV_IV011730 [UFD1].

Genes:
  BBOV_I000080: putative protein transport protein SEC61 subunit alpha [K10956]
  BBOV_IV008790: Sec61beta family protein [K09481]
  BBOV_IV002770: putative protein translocase SEC61 complex gamma subunit [K07342]
  BBOV_III005550: Translocation protein Sec62 family protein [K12275]
  BBOV_II005390: Sec63 Brl domain family protein [K09540]
  BBOV_II000220: Oligosaccharyl transferase STT3 subunit family protein [K07151; EC 2.4.99.18]
  BBOV_I003640: Hsp70 family protein [K09486]
  BBOV_III007800: HSP70 family protein [K09490; EC 5.6.1.10]
  BBOV_IV008400: Hsp90 family protein [K09487]
  BBOV_II004300: putative small GTP-binding protein sar1 [K07953; EC 3.6.5.-]
  BBOV_III003640: WD domain G-beta repeat family protein [K14004]
  BBOV_III003670: WD domain G-beta repeat family protein [K14004]
  BBOV_IV008580: WD domain G-beta repeat family protein [K14005]
  BBOV_II007590: Sec23/Sec24 trunk domain family protein [K14006]
  BBOV_IV000740: Sec23/Sec24 trunk domain family protein [K14007]
  BBOV_IV005730: Sec23/Sec24 trunk domain family protein [K14007]
  BBOV_IV002330: protein disulfide-isomerase domain containing protein [K09580; EC 5.3.4.1]
  BBOV_IV009100: Thioredoxin family protein [K09584; EC 5.3.4.1]
  BBOV_II006380: Thioredoxin family protein [K13984; EC 5.3.4.1]
  BBOV_IV002420: Endoplasmic Reticulum Oxidoreductin 1 (ERO1) family protein [K10950; EC 1.8.4.-]
  BBOV_III008600: Der1-like family protein [K13989]
  BBOV_IV007850: SEP domain family protein [K14012]
  BBOV_IV008360: putative cell division control protein 48 [K13525]
  BBOV_II006090: nuclear protein localization protein 4 (NPL4) family protein [K14015]
  BBOV_II005920: Ubiquitin fusion degradation protein UFD1 family protein [K14016]
  BBOV_IV011730: Ubiquitin fusion degradation protein UFD1 family protein [K14016]
  BBOV_III010010: heat shock 70kDa family protein [K03283]
  BBOV_I003440: Hsp70 family protein [K03283]
  BBOV_I000970: DnaJ domain containing protein [K09502]
  BBOV_IV009890: putative DnaJ chaperone 3 [K09503]
  BBOV_III004230: putative Heat shock protein 90-3 [K04079]
  BBOV_IV009040: DNA repair protein Rad23 putatitive [K10839]
  BBOV_IV011710: Ubiquitin family protein [K04523]
  BBOV_I002820: Josephin (Ataxin-3) family protein [K11863; EC 3.4.22.-]
  BBOV_IV009610: Ubiquitin elongating factor core family protein [K10597; EC 2.3.2.27]
  BBOV_IV009190: putative Eukaryotic translation initiation factor 2 subunit alpha [K03237]
  BBOV_III009860: putative ubiquitin conjugating enzyme E2 [K10575; EC 2.3.2.23]
  BBOV_IV010180: zinc finger C3HC4 type domain containing protein [K10601; EC 2.3.2.27]
  BBOV_IV004490: tetratricopeptide repeat (TPR)-/ U-box domain-containing protein [K09561; EC 2.3.2.27]
  BBOV_IV002040: Ubiquitin-conjugating enzyme E2 D2 [K06689; EC 2.3.2.23]
  BBOV_III007590: RING-box protein 1A [K03868; EC 2.3.2.32]
  BBOV_IV006860: uncharacterized protein [K03094]
